Organism: Pseudacidovorax intermedius. Proteins placed by automatic annotation (unreviewed entries).

Member: phosphoenolpyruvate carboxykinase (GTP) (EC 4.1.1.32). Genes: pckG (NS331_03055, A0A147HAS4), pckG (DFR41_101857, A0A370FQH3)
  oxaloacetate + GTP = phosphoenolpyruvate + GDP + CO2 [RHEA:10388]
Member: pyruvate, water dikinase (EC 2.7.9.2). Genes: NS331_03385 (A0A147H9W8), DFR41_1187 (A0A370F6C6)
  pyruvate + ATP + H2O = phosphoenolpyruvate + AMP + phosphate + 2 H(+) [RHEA:11364]
Member: glucose-6-phosphate isomerase (EC 5.3.1.9). Genes: pgi (NS331_14115, A0A147GSV1), pgi (DFR41_10270, A0A370FJX1)
  alpha-D-glucose 6-phosphate = beta-D-fructose 6-phosphate [RHEA:11816]
Member: triose-phosphate isomerase (EC 5.3.1.1). Genes: tpiA (NS331_08675, A0A147H000), tpiA (DFR41_108230, A0A370FBW2)
  D-glyceraldehyde 3-phosphate = dihydroxyacetone phosphate [RHEA:18585]

Pathway: gluconeogenesis (carbohydrate biosynthesis) in Pseudacidovorax intermedius.
